Pentose phosphate pathway in Nocardia huaxiensis

Class: Carbohydrate degradation. Proteins placed by automatic annotation (unreviewed entries).

Sub-pathway: D-glyceraldehyde 3-phosphate and beta-D-fructose 6-phosphate from D-ribose 5-phosphate and D-xylulose 5-phosphate (non-oxidative stage)
Step 2 of 3: transaldolase (EC 2.2.1.2). Genes: tal (H0264_27145, A0A7D6VCG8)
  D-sedoheptulose 7-phosphate + D-glyceraldehyde 3-phosphate = D-erythrose 4-phosphate + beta-D-fructose 6-phosphate [RHEA:17053]

Sub-pathway: D-ribulose 5-phosphate from D-glucose 6-phosphate (oxidative stage)
Step 1 of 3: glucose-6-phosphate dehydrogenase (NADP(+)) (EC 1.1.1.49); glucose-6-phosphate dehydrogenase [NAD(P)(+)] (EC 1.1.1.363). Genes: zwf (H0264_27150, A0A7D6VFK7)
  D-glucose 6-phosphate + NADP(+) = 6-phospho-D-glucono-1,5-lactone + NADPH + H(+) [RHEA:15841]
Step 2 of 3: 6-phosphogluconolactonase (EC 3.1.1.31). Genes: pgl (H0264_27160, A0A7D6ZAG8)
  6-phospho-D-glucono-1,5-lactone + H2O = 6-phospho-D-gluconate + H(+) [RHEA:12556]
Step 3 of 3: phosphogluconate dehydrogenase (NADP(+)-dependent, decarboxylating) (EC 1.1.1.44). Genes: gndA (H0264_15290, A0A7D6VN49)
  6-phospho-D-gluconate + NADP(+) = D-ribulose 5-phosphate + CO2 + NADPH [RHEA:10116]
